CRISPR-Cas system in Peptacetobacter hiranonis DSM 13275

Genome GCF_008151785.1 (Clostridia); 7 of 46 orthologous groups present.

- Cas3, CRISPR-Cas type I system-associated endonuclease/helicase Cas3 (COG1203): KGNDJEFE_RS11570 (WP_006441125.1, 861 aa)
- Cas2, CRISPR/Cas system-associated endoribonuclease Cas2 (COG1343): KGNDJEFE_RS11555 (WP_006441128.1, 93 aa)
- Cas4, CRISPR/Cas system-associated exonuclease Cas4, RecB family (COG1468): KGNDJEFE_RS11565 (WP_006441126.1, 162 aa)
- Cas1, CRISPR-Cas system-associated integrase Cas1 (COG1518): KGNDJEFE_RS11560 (WP_006441127.1, 332 aa)
- Cas6, CRISPR/Cas system endoribonuclease Cas6, RAMP superfamily (COG1583): KGNDJEFE_RS11590 (WP_170239666.1, 225 aa)
- Cas5, CRISPR/Cas system-associated protein Cas5, RAMP superfamily (COG1688): KGNDJEFE_RS11575 (WP_006441124.1, 249 aa)
- Cas7, CRISPR-Cas system type I effector complex subunit Cas7,  RAMP superfamily (COG3649): KGNDJEFE_RS11580 (WP_006441123.1, 320 aa)
Not found in this genome: Csm5 (COG1332), Cmr4 (COG1336), Csm3 (COG1337), Cas10 (COG1353), Cmr1 (COG1367), Csm2 (COG1421), Csx1 (COG1517), Csm4 (COG1567), Cmr6 (COG1604), Cmr3 (COG1769), Cas7 (COG1857), Cas3 (COG2254), Cmr5 (COG3337), Csa3 (COG3415), Cas9 (COG3513), Csm6 (COG4006), Cas4 (COG4343), Cas6a (COG5551), Cas10d (COG5930), Cas12a (COG5931), Cas3f (COG5932), Cas5f (COG5933), Cas6e (COG5934), Cas6f (COG5935), Cas7f (COG5936), Cas8a4 (COG5937), Cas8b1 (COG5938), Cas8b2 (COG5939), Cas8b3 (COG5940), Cas8c (COG5941), Cas8e (COG5942), Cas8f (COG5943), Cas8g1 (COG5944), Csb1gr7 (COG5945), Csb5gr5 (COG5946), Csc1gr5 (COG5947), Csc2gr7 (COG5948), Cse2gr11 (COG5949), Csx10gr5 (COG5950)
